Glycerol degradation via glycerol kinase pathway in Plectonema cf. radiosum LEGE 06105

Class: Polyol metabolism. Proteins placed by automatic annotation (unreviewed entries).

Sub-pathway: sn-glycerol 3-phosphate from glycerol
Step 1 of 1: glycerol kinase (EC 2.7.1.30). Genes: glpK (IQ247_02275, A0A8J7EWT4)
  glycerol + ATP = sn-glycerol 3-phosphate + ADP + H(+) [RHEA:21644]
